D-ribose degradation in Arthrobacter ulcerisalmonis

Class: Carbohydrate metabolism. Proteins placed by automatic annotation (unreviewed entries).

Sub-pathway: D-ribose 5-phosphate from beta-D-ribopyranose
Step 1 of 2: D-ribose pyranase (EC 5.4.99.62). Genes: rbsD (PSET11_00992, A0A3P5WLG9)
  beta-D-ribopyranose = beta-D-ribofuranose [RHEA:25432]
Step 2 of 2: ribokinase (EC 2.7.1.15). Genes: rbsK_1 (PSET11_00131, A0A3P5WT10), rbsK_2 (PSET11_00991, A0A3P5X2U8)
  D-ribose + ATP = D-ribose 5-phosphate + ADP + H(+) [RHEA:13697]
